L-serine biosynthesis in Sphingomonas edaphi

Class: Amino-acid biosynthesis. Proteins placed by automatic annotation (unreviewed entries).

Sub-pathway: L-serine from 3-phospho-D-glycerate
Step 1 of 3: phosphoglycerate dehydrogenase (EC 1.1.1.95); 2-oxoglutarate reductase (EC 1.1.1.399). Genes: D3M59_07450 (A0A418PZI6)
  (2R)-3-phosphoglycerate + NAD(+) = 3-phosphooxypyruvate + NADH + H(+) [RHEA:12641]
  (R)-2-hydroxyglutarate + NAD(+) = 2-oxoglutarate + NADH + H(+) [RHEA:49612]
Step 2 of 3: phosphoserine transaminase (EC 2.6.1.52). Genes: D3M59_07455 (A0A418PZT1)
  O-phospho-L-serine + 2-oxoglutarate = 3-phosphooxypyruvate + L-glutamate [RHEA:14329]
Step 3 of 3: phosphoserine phosphatase (EC 3.1.3.3). Genes: serB (D3M59_00360, A0A418Q129)
  O-phospho-D-serine + H2O = D-serine + phosphate [RHEA:24873]
  O-phospho-L-serine + H2O = L-serine + phosphate [RHEA:21208]
